L-arginine degradation via ADI pathway in Luteimicrobium xylanilyticum

Class: Amino-acid degradation. Proteins placed by automatic annotation (unreviewed entries).

Sub-pathway: carbamoyl phosphate from L-arginine
Step 1 of 2: arginine deiminase (EC 3.5.3.6). Genes: arcA (KDY119_02295, A0A5P9QC09)
  L-arginine + H2O = L-citrulline + NH4(+) [RHEA:19597]
